EMBL GEMs Cyclobacterium lianum CGMCC 1 6102: Lipids
Organism: Cyclobacterium lianum CGMCC 1 6102
7 reactions and 5 genes.
The model file names no subsystems; reactions are grouped by the subsystem or pathway that their identifiers have in BiGG, VMH, KEGG or MetaCyc, so a group may be only a fragment of its pathway.

reaction | equation | compartment | EC | gene rule | PMID
ACACT5r_1: Acetyl CoA C acyltransferase  decanoyl CoA | Acetyl-CoA + Decanoyl CoA <=> 3-Oxododecanoyl-CoA + Coenzyme A | cytosol | 2.3.1.16 | WP_073089841.1 | -
ACACT6r_1: Acetyl CoA C acyltransferase  dodecanoyl CoA | Acetyl-CoA + Dodecanoyl CoA n C120CoA <=> 3-Oxotetradecanoyl-CoA + Coenzyme A | cytosol | - | WP_073089841.1 | -
ACOAD20: Acyl CoA dehydrogenase  2 methylbutnoyl CoA | O2 + 2 2-Methylbutanoyl-CoA => 2 H2O + 2 Trans-2-Methylbut-2-enoyl-CoA | cytosol | 1.3.99.2 | WP_073089838.1 | -
ACOAD4_1: Acyl CoA dehydrogenase  decanoyl CoA | Nicotinamide adenine dinucleotide + Decanoyl CoA <=> Trans-Dec-2-enoyl-CoA + H+ + Nicotinamide adenine dinucleotide - reduced | cytosol | 1.1.1, 1.3.99.3 | - | -
ACOAD5_1: Acyl CoA dehydrogenase  dodecanoyl CoA | Nicotinamide adenine dinucleotide + Dodecanoyl CoA n C120CoA <=> H+ + Nicotinamide adenine dinucleotide - reduced + Trans Dodec 2 enoyl CoA | cytosol | - | - | -
HACOADr: 3 hydroxyacyl CoA dehydrogenase | Nicotinamide adenine dinucleotide + 3-Hydroxy-2-methylpropanoate => H+ + Nicotinamide adenine dinucleotide - reduced + S Methylmalonate semialdehyde | cytosol | - | WP_073089844.1 | -
KAS2: B-ketoacyl synthetase (n-C14:0) | Acetyl-CoA + 17 H+ + 6 Malonyl-CoA + 12 Nicotinamide adenine dinucleotide phosphate - reduced => 6 CO2 + 7 Coenzyme A + 5 H2O + 12 Nicotinamide adenine dinucleotide phosphate + Tetradecanoate (n-C14:0) | cytosol | 2.3.1.41 | WP_073093800.1 and WP_073094399.1 | -

Genes: WP_073089841.1, WP_073089838.1, WP_073089844.1, WP_073093800.1, WP_073094399.1